L-valine degradation in Mycobacterium sherrisii

Class: Amino-acid degradation. Proteins placed by automatic annotation (unreviewed entries).

Member: 3-hydroxyisobutyrate dehydrogenase (EC 1.1.1.31). Genes: BHQ21_04750 (A0A1E3T4R5)
  3-hydroxy-2-methylpropanoate + NAD(+) = 2-methyl-3-oxopropanoate + NADH + H(+) [RHEA:17681]
